Phytohormone action > abscisic acid > perception and signalling > receptor activities > cytoplasm-localized receptor complex > regulatory phosphatase component
Daucus carota, MapMan bin assignment (PLAZA 5.0)

Identifier: 11.1.2.1.1.2
Parent bin: Phytohormone action > abscisic acid > perception and signalling > receptor activities > cytoplasm-localized receptor complex

Genes assigned to this bin (5):
DCAR_026404, DCAR_004392, DCAR_011959, DCAR_018360, DCAR_007635
